Glycerophospholipid metabolism in Psychrobacter phenylpyruvicus

Class: Membrane lipid metabolism. Proteins placed by automatic annotation (unreviewed entries).

Member: glycerol-3-phosphate dehydrogenase [NAD(P)(+)] (EC 1.1.1.94); glycerol-3-phosphate dehydrogenase (NAD(+)) (EC 1.1.1.8). Genes: gpsA (NCTC10526_01449, A0A379LMU8)
  sn-glycerol 3-phosphate + NAD(+) = dihydroxyacetone phosphate + NADH + H(+) [RHEA:11092]
  sn-glycerol 3-phosphate + NADP(+) = dihydroxyacetone phosphate + NADPH + H(+) [RHEA:11096]
